Organism: Fastidiosipila sanguinis CCUG 47711, genome GCF_002998295.1 (Clostridia); 3 of 24 orthologous groups of one pathway present.

- CobB, Cobyrinic acid a,c-diamide synthase (COG1797; EC 6.3.5.9;EC6.3.5.11): C5Q98_RS06720 (WP_106012867.1, 496 aa)
- PduO, Cob(II)alamin adenosyltransferase (COG2096; EC 2.5.1.17): C5Q98_RS01090 (WP_106011900.1, 199 aa)
- CobS, Cobalamin synthase CobS (adenosylcobinamide-GDP ribazoletransferase) (COG0368; EC 2.7.8.26): C5Q98_RS03750 (WP_106012376.1, 269 aa)
Not found in this genome: CysG (COG0007), CobF (COG2243), CobJ (COG1010), CobM (COG2875), CobK (COG2099), CobL (COG2241), CobL (COG2242), CobH (COG2082), CobN (COG1429), CobT2 (COG4547), BtuR (COG2109), CobQ (COG1492), CbiB (COG1270), CobY (COG2266), CobU (COG2087), CbiK (COG4822), SirB (COG2138), CbiG (COG2073), CbiD (COG1903), CobT (COG2038), CbiZ (COG1865)

Pathway or system: Cobalamine/B12 biosynthesis.
